A KEGG organism pathway
Organism: Acetobacter vaccinii (Prokaryotes > Bacteria > Alphaproteobacteria > Acetobacter)
Projected from a reference pathway through KEGG orthologs, so not all of it need apply to this organism.
Only part of this genome's gene assignments is listed here.

Reactions
* UDP-N-acetyl-alpha-D-glucosamine => UDP-N-acetyl-3-(1-carboxyvinyl)-D-glucosamine. Phosphoenolpyruvate + UDP-N-acetyl-alpha-D-glucosamine <=> UDP-N-acetyl-3-(1-carboxyvinyl)-D-glucosamine + Orthophosphate (R00660, EC 2.5.1.7). Catalysed by UDP-N-acetylglucosamine 1-carboxyvinyltransferase: murA (FLP30_07495).
* UDP-N-acetyl-3-(1-carboxyvinyl)-D-glucosamine => UDP-N-acetylmuramate. UDP-N-acetylmuramate + NAD+ <=> UDP-N-acetyl-3-(1-carboxyvinyl)-D-glucosamine + NADH + H+ (R03191, EC 1.3.1.98). Catalysed by UDP-N-acetylmuramate dehydrogenase: murB (FLP30_08395).
* UDP-N-acetylmuramoyl-L-alanyl-gamma-D-glutamyl-L-lysine + D-Alanyl-D-alanine => UDPMurNAc(oyl-L-Ala-D-gamma-Glu-L-Lys-D-Ala-D-Ala). ATP + UDP-N-acetylmuramoyl-L-alanyl-gamma-D-glutamyl-L-lysine + D-Alanyl-D-alanine <=> ADP + Orthophosphate + UDPMurNAc(oyl-L-Ala-D-gamma-Glu-L-Lys-D-Ala-D-Ala) (R04573, EC 6.3.2.10). Catalysed by UDP-N-acetylmuramoyl-tripeptide--D-alanyl-D-alanine ligase: murF (FLP30_08425).
* MurAc(oyl-L-Ala-D-gamma-Glu-L-Lys-D-Ala-D-Ala)-diphospho-undecaprenol => Undecaprenyl-diphospho-N-acetylmuramoyl-(N-acetylglucosamine)-L-alanyl-gamma-D-glutamyl-L-lysyl-D-alanyl-D-alanine. MurAc(oyl-L-Ala-D-gamma-Glu-L-Lys-D-Ala-D-Ala)-diphospho-undecaprenol + UDP-N-acetyl-alpha-D-glucosamine <=> Undecaprenyl-diphospho-N-acetylmuramoyl-(N-acetylglucosamine)-L-alanyl-gamma-D-glutamyl-L-lysyl-D-alanyl-D-alanine + UDP (R05662, EC 2.4.1.227). Catalysed by UDP-N-acetylglucosamine--N-acetylmuramyl-(pentapeptide) pyrophosphoryl-undecaprenol N-acetylglucosamine transferase: murG (FLP30_08405).
* UDP-N-acetylmuramoyl-L-alanyl-gamma-D-glutamyl-meso-2,6-diaminopimelate + D-Alanyl-D-alanine => UDP-N-acetylmuramoyl-L-alanyl-D-glutamyl-6-carboxy-L-lysyl-D-alanyl-D-alanine. ATP + UDP-N-acetylmuramoyl-L-alanyl-gamma-D-glutamyl-meso-2,6-diaminopimelate + D-Alanyl-D-alanine <=> ADP + Orthophosphate + UDP-N-acetylmuramoyl-L-alanyl-D-glutamyl-6-carboxy-L-lysyl-D-alanyl-D-alanine (R04617, EC 6.3.2.10). Catalysed by UDP-N-acetylmuramoyl-tripeptide--D-alanyl-D-alanine ligase: murF.
* Undecaprenyl-diphospho-N-acetylmuramoyl-L-alanyl-D-glutamyl-meso-2,6-diaminopimeloyl-D-alanyl-D-alanine => Undecaprenyl-diphospho-N-acetylmuramoyl-(N-acetylglucosamine)-L-alanyl-D-glutamyl-meso-2,6-diaminopimeloyl-D-alanyl-D-alanine. Undecaprenyl-diphospho-N-acetylmuramoyl-L-alanyl-D-glutamyl-meso-2,6-diaminopimeloyl-D-alanyl-D-alanine + UDP-N-acetyl-alpha-D-glucosamine <=> Undecaprenyl-diphospho-N-acetylmuramoyl-(N-acetylglucosamine)-L-alanyl-D-glutamyl-meso-2,6-diaminopimeloyl-D-alanyl-D-alanine + UDP (R05032, EC 2.4.1.227). Catalysed by UDP-N-acetylglucosamine--N-acetylmuramyl-(pentapeptide) pyrophosphoryl-undecaprenol N-acetylglucosamine transferase: murG.
* UDP-N-acetyl-3-(1-carboxyvinyl)-D-glucosamine => UDP-N-acetylmuramate. UDP-N-acetylmuramate + NADP+ <=> UDP-N-acetyl-3-(1-carboxyvinyl)-D-glucosamine + NADPH + H+ (R03192, EC 1.3.1.98). Catalysed by UDP-N-acetylmuramate dehydrogenase: murB.
* trans,trans-Farnesyl diphosphate => di-trans,poly-cis-Undecaprenyl diphosphate. trans,trans-Farnesyl diphosphate + 8 Isopentenyl diphosphate <=> di-trans,poly-cis-Undecaprenyl diphosphate + 8 Diphosphate (R06447, EC 2.5.1.31). Catalysed by undecaprenyl diphosphate synthase: uppS (FLP30_01850).
* di-trans,poly-cis-Undecaprenyl diphosphate => di-trans,poly-cis-Undecaprenyl phosphate. di-trans,poly-cis-Undecaprenyl diphosphate + H2O <=> di-trans,poly-cis-Undecaprenyl phosphate + Orthophosphate (R05627, EC 3.6.1.27). Catalysed by undecaprenyl-diphosphatase: FLP30_12160.

Other genes on the map
* mrdA (FLP30_03905): penicillin-binding protein 2 [K05515; EC 3.4.16.4]
* rodA (FLP30_03910): peptidoglycan glycosyltransferase [K05837; EC 2.4.99.28]

The pathway described above: Peptidoglycan biosynthesis - Acetobacter vaccinii
KEGG pathway acek00550
Class: Metabolism > Glycan biosynthesis and metabolism

Peptidoglycan is a macromolecule made of long aminosugar strands cross-linked by short peptides. It forms the cell wall in bacteria surrounding the cytoplasmic membrane. The glycan strands are typically comprised of repeating N-acetylglucosamine (GlcNAc) and N-acetylmuramic acid (MurNAc) disaccharides. Each MurNAc is linked to a peptide of three to five amino acid residues. Disaccharide subunits are first assembled on the cytoplasmic side of the bacterial membrane on a polyisoprenoid anchor (lipid I and II). Polymerization of disaccharide subunits by transglycosylases and cross-linking of glycan strands by transpeptidases occur on the other side of the membrane. Bacterial cell wall biosynthesis inhibitors form a major class of antibiotics.
